Pyrimidine salvage in Aquibium microcysteis NIBR3

Genome GCF_014495845.1 (Alphaproteobacteria); 9 of 11 orthologous groups present.

- Cdd, Cytidine deaminase (COG0295; EC 3.5.4.5): IAI54_RS21775 (WP_275403588.1, 166 aa)
  (1) cytidine + H2O + H(+) = uridine + NH4(+). (2) 2'-deoxycytidine + H2O + H(+) = 2'-deoxyuridine + NH4(+)
- SsnA, Cytosine deaminase (COG0402; EC 3.5.4.1): IAI54_RS00705 (WP_210321195.1, 440 aa), IAI54_RS04845 (WP_187971278.1, 427 aa), IAI54_RS09825 (WP_187972169.1, 437 aa), IAI54_RS12620 (WP_187972665.1, 468 aa), IAI54_RS16895 (WP_187968311.1, 433 aa), IAI54_RS21220 (WP_187969079.1, 456 aa), IAI54_RS21225 (WP_235679128.1, 450 aa), IAI54_RS21235 (WP_187969081.1, 466 aa), IAI54_RS21305 (WP_210321162.1, 459 aa), IAI54_RS24735 (WP_187969708.1, 518 aa), IAI54_RS25255 (WP_187969805.1, 500 aa), IAI54_RS25630 (WP_187969868.1, 350 aa), IAI54_RS25895 (WP_187969911.1, 467 aa)
  cytosine + H2O + H(+) = uracil + NH4(+)
- Upp, Uracil phosphoribosyltransferase (COG0035; EC 2.4.2.9): IAI54_RS21670 (WP_187969158.1, 209 aa)
  UMP + diphosphate = 5-phospho-alpha-D-ribose 1-diphosphate + uracil
- DeoA, Thymidine phosphorylase (COG0213; EC 2.4.2.4): IAI54_RS21795 (WP_187969181.1, 438 aa)
  thymidine + phosphate = 2-deoxy-alpha-D-ribose 1-phosphate + thymine
- NrdB, Ribonucleotide reductase beta subunit (COG0208; EC 1.17.4.1): IAI54_RS08790 (WP_187971985.1, 373 aa)
  a 2'-deoxyribonucleoside 5'-diphosphate + [thioredoxin]-disulfide + H2O = a ribonucleoside 5'-diphosphate + [thioredoxin]-dithiol
- NrdA, Ribonucleotide reductase alpha subunit (COG0209; EC 1.17.4.1): IAI54_RS02910 (WP_187970932.1, 1270 aa), IAI54_RS08785 (WP_187971984.1, 971 aa)
  a 2'-deoxyribonucleoside 5'-diphosphate + [thioredoxin]-disulfide + H2O = a ribonucleoside 5'-diphosphate + [thioredoxin]-dithiol
- Tdk, Thymidine kinase (COG1435; EC 2.7.1.21): IAI54_RS11745 (WP_187972509.1, 202 aa)
  thymidine + ATP = dTMP + ADP + H(+)
- Udp, Uridine phosphorylase (COG2820; EC 2.4.2.3): IAI54_RS14150 (WP_187967810.1, 252 aa)
  uridine + phosphate = alpha-D-ribose 1-phosphate + uracil
- URH1, Pyrimidine-specific ribonucleoside hydrolase (COG1957; EC 3.2.2.8): IAI54_RS00695 (WP_187970553.1, 305 aa), IAI54_RS22805 (WP_187969357.1, 313 aa), IAI54_RS24730 (WP_187969707.1, 313 aa)
  a pyrimidine ribonucleoside + H2O = a pyrimidine nucleobase + D-ribose
Not found in this genome: PyrR (COG2065), Udk (COG0572)
